Organism: Amniculicola lignicola CBS 123094. Proteins placed by automatic annotation (unreviewed entries).

Other members. Genes: P154DRAFT_524132 (A0A6A5W949)

Pathway: D-erythroascorbate biosynthesis (cofactor biosynthesis) in Amniculicola lignicola CBS 123094.
